GDP-L-fucose biosynthesis via de novo pathway in Melampsora larici-populina 98AG31

Class: Nucleotide-sugar biosynthesis. Proteins placed by automatic annotation (unreviewed entries).

Other members. Genes: MELLADRAFT_96152 (F4SB57)
